MapMan bin: Chromatin organisation > histone chaperone activities > HIRA histone chaperone complex > component UBN
Species: Phyllostachys edulis
Database: MapMan bin assignment (PLAZA 5.0)
Identifier: 12.2.3.2
Parent bin: Chromatin organisation > histone chaperone activities > HIRA histone chaperone complex

Genes assigned to this bin (4):
- PH02Gene07880
- PH02Gene10703
- PH02Gene15518
- PH02Gene40134
